Pathway: Pentose phosphate pathway - Metabacillus endolithicus
KEGG pathway menl00030
Organism: Metabacillus endolithicus (Prokaryotes > Bacteria > Bacilli > Metabacillus)
Projected from a reference pathway through KEGG orthologs, so not all of it need apply to this organism.
Class: Metabolism > Carbohydrate metabolism

The pentose phosphate pathway is a process of glucose turnover that produces NADPH as reducing equivalents and pentoses as essential parts of nucleotides. There are two different phases in the pathway. One is irreversible oxidative phase in which glucose-6P is converted to ribulose-5P by oxidative decarboxylation, and NADPH is generated. The other is reversible non-oxidative phase in which phosphorylated sugars are interconverted to generate xylulose-5P, ribulose-5P, and ribose-5P. Phosphoribosyl pyrophosphate (PRPP) formed from ribose-5P is an activated compound used in the biosynthesis of histidine and purine/pyrimidine nucleotides. This pathway map also shows the Entner-Doudoroff pathway where 6-P-gluconate is dehydrated and then cleaved into pyruvate and glyceraldehyde-3P.

Formaldehyde assimilation, ribulose monophosphate pathway (module M00345, complete in this genome)
(1) D-Ribulose 5-phosphate + Formaldehyde <=> D-arabino-Hex-3-ulose 6-phosphate (R05338, EC 4.1.2.43). Catalysed by 3-hexulose-6-phosphate synthase: hxlA (MVE64_19095).
(2) D-arabino-Hex-3-ulose 6-phosphate <=> D-Fructose 6-phosphate (R05339, EC 5.3.1.27). Catalysed by 6-phospho-3-hexuloisomerase: hxlB (MVE64_19090).
(3) D-Fructose 6-phosphate => D-Fructose 1,6-bisphosphate. ATP + D-Fructose 6-phosphate <=> ADP + D-Fructose 1,6-bisphosphate (R00756, EC 2.7.1.11). Catalysed by 6-phosphofructokinase 1: pfkA (MVE64_07020), MVE64_09205.
(4) D-Fructose 1,6-bisphosphate <=> D-Glyceraldehyde 3-phosphate. D-Fructose 1,6-bisphosphate <=> Glycerone phosphate + D-Glyceraldehyde 3-phosphate (R01068, EC 4.1.2.13). Catalysed by fructose-bisphosphate aldolase, class II: MVE64_12250; fructose-bisphosphate aldolase / 2-amino-3,7-dideoxy-D-threo-hept-6-ulosonate synthase: MVE64_03145.

Pentose phosphate pathway (Pentose phosphate cycle) (module M00004, partly present)
(1) beta-D-Glucose 6-phosphate => D-Glucono-1,5-lactone 6-phosphate. beta-D-Glucose 6-phosphate + NADP+ <=> D-Glucono-1,5-lactone 6-phosphate + NADPH + H+ (R02736, EC 1.1.1.363, 1.1.1.49). Catalysed by glucose-6-phosphate 1-dehydrogenase: zwf (MVE64_04710). Alternatively: beta-D-Glucose 6-phosphate + NAD+ <=> D-Glucono-1,5-lactone 6-phosphate + NADH + H+ (R10907, EC 1.1.1.363). Catalysed by glucose-6-phosphate 1-dehydrogenase: zwf.
(2) D-Glucono-1,5-lactone 6-phosphate => 6-Phospho-D-gluconate. Reaction R02035. No gene is listed for this step.
(3) 6-Phospho-D-gluconate => D-Ribulose 5-phosphate. 6-Phospho-D-gluconate + NADP+ <=> D-Ribulose 5-phosphate + CO2 + NADPH + H+ (R01528, EC 1.1.1.44). Catalysed by 6-phosphogluconate dehydrogenase: gndA (MVE64_04725), gnd (MVE64_02430). Alternatively: 6-Phospho-D-gluconate + NAD+ <=> D-Ribulose 5-phosphate + CO2 + NADH + H+ (R10221, EC 1.1.1.343). Catalysed by 6-phosphogluconate dehydrogenase: gndA, gnd.
(4) D-Ribulose 5-phosphate <=> D-Xylulose 5-phosphate (R01529, EC 5.1.3.1). Catalysed by ribulose-phosphate 3-epimerase: rpe (MVE64_23355).
(5) From the product of step 3: D-Ribulose 5-phosphate <=> D-Ribose 5-phosphate. D-Ribose 5-phosphate <=> D-Ribulose 5-phosphate (R01056, EC 5.3.1.6). Catalysed by ribose 5-phosphate isomerase B: rpiB (MVE64_12110).
(6) D-Ribose 5-phosphate + D-Xylulose 5-phosphate <=> Sedoheptulose 7-phosphate + D-Glyceraldehyde 3-phosphate. Sedoheptulose 7-phosphate + D-Glyceraldehyde 3-phosphate <=> D-Ribose 5-phosphate + D-Xylulose 5-phosphate (R01641, EC 2.2.1.1). Catalysed by transketolase: tkt (MVE64_09200).
(7) Sedoheptulose 7-phosphate + D-Glyceraldehyde 3-phosphate <=> D-Erythrose 4-phosphate + D-Fructose 6-phosphate. Reaction R08575. No gene is listed for this step.
(8) D-Erythrose 4-phosphate + D-Xylulose 5-phosphate <=> D-Fructose 6-phosphate + D-Glyceraldehyde 3-phosphate. D-Fructose 6-phosphate + D-Glyceraldehyde 3-phosphate <=> D-Erythrose 4-phosphate + D-Xylulose 5-phosphate (R01067, EC 2.2.1.1). Catalysed by transketolase: tkt.
(9) D-Fructose 6-phosphate <=> alpha-D-Glucose 6-phosphate. alpha-D-Glucose 6-phosphate <=> D-Fructose 6-phosphate (R13199, EC 5.3.1.9). Catalysed by glucose-6-phosphate isomerase: MVE64_08415.
(10) alpha-D-Glucose 6-phosphate <=> beta-D-Glucose 6-phosphate (R02739, EC 5.3.1.9). Catalysed by glucose-6-phosphate isomerase: MVE64_08415.

Further reactions
  2-Dehydro-3-deoxy-6-phospho-D-gluconate <=> D-Glyceraldehyde 3-phosphate + Pyruvate (R05605, EC 4.1.2.14). Catalysed by 2-dehydro-3-deoxyphosphogluconate aldolase / (4S)-4-hydroxy-2-oxoglutarate aldolase: MVE64_19880.
  D-Ribose 5-phosphate <=> 5-Phospho-alpha-D-ribose 1-diphosphate. ATP + D-Ribose 5-phosphate <=> AMP + 5-Phospho-alpha-D-ribose 1-diphosphate (R01049, EC 2.7.6.1). Catalysed by ribose-phosphate pyrophosphokinase: MVE64_13790, MVE64_25585.
  2-Dehydro-3-deoxy-D-gluconate => 2-Dehydro-3-deoxy-6-phospho-D-gluconate. ATP + 2-Dehydro-3-deoxy-D-gluconate <=> ADP + 2-Dehydro-3-deoxy-6-phospho-D-gluconate (R01541, EC 2.7.1.45). Catalysed by 2-dehydro-3-deoxygluconokinase: MVE64_19875.
  D-Fructose 1,6-bisphosphate => D-Fructose 6-phosphate. D-Fructose 1,6-bisphosphate + H2O <=> D-Fructose 6-phosphate + Orthophosphate (R00762, EC 3.1.3.11). Catalysed by fructose-1,6-bisphosphatase III: fbp (MVE64_02025).
  alpha-D-Glucose 6-phosphate <=> beta-D-Fructose 6-phosphate (R02740, EC 5.3.1.9). Catalysed by glucose-6-phosphate isomerase: MVE64_08415.
  D-Gluconic acid => 6-Phospho-D-gluconate. ATP + D-Gluconic acid <=> ADP + 6-Phospho-D-gluconate (R01737, EC 2.7.1.12). Catalysed by gluconokinase: gntK (MVE64_02420).
  D-Gluconic acid <=> 2-Keto-D-gluconic acid. D-Gluconic acid + NADP+ <=> 2-Keto-D-gluconic acid + NADPH + H+ (R01739, EC 1.1.1.215). Catalysed by glyoxylate/hydroxypyruvate/2-ketogluconate reductase: MVE64_20785.
  alpha-D-Ribose 1-phosphate <=> D-Ribose 5-phosphate (R01057, EC 5.4.2.2, 5.4.2.7). Catalysed by phosphoglucomutase: MVE64_16905; phosphopentomutase: deoB (MVE64_04555).
  2-Deoxy-D-ribose 1-phosphate <=> 2-Deoxy-D-ribose 5-phosphate (R02749, EC 5.4.2.7). Catalysed by phosphopentomutase: deoB.
  2-Deoxy-D-ribose 5-phosphate <=> D-Glyceraldehyde 3-phosphate. 2-Deoxy-D-ribose 5-phosphate <=> D-Glyceraldehyde 3-phosphate + Acetaldehyde (R01066, EC 4.1.2.4). Catalysed by deoxyribose-phosphate aldolase: deoC (MVE64_05890).

Modules complete in this genome
  Formaldehyde assimilation, ribulose monophosphate pathway (M00345)
  PRPP biosynthesis, ribose-5P => PRPP (M00005)
  Galacturonate degradation, bacteria, galacturonate => pyruvate + glyceraldehyde-3P (M00631)
